Organism: Sphingomonas panacis. Proteins placed by automatic annotation (unreviewed entries).

Sub-pathway: UDP-N-acetyl-alpha-D-glucosamine from N-acetyl-alpha-D-glucosamine 1-phosphate
Step 1 of 1: UDP-N-acetylglucosamine diphosphorylase (EC 2.7.7.23); glucosamine-1-phosphate N-acetyltransferase (EC 2.3.1.157). Genes: glmU (AWL63_12785, A0A1B3ZBB4)
  N-acetyl-alpha-D-glucosamine 1-phosphate + UTP + H(+) = UDP-N-acetyl-alpha-D-glucosamine + diphosphate [RHEA:13509]
  alpha-D-glucosamine 1-phosphate + acetyl-CoA = N-acetyl-alpha-D-glucosamine 1-phosphate + CoA + H(+) [RHEA:13725]

Pathway: UDP-N-acetyl-alpha-D-glucosamine biosynthesis (nucleotide-sugar biosynthesis) in Sphingomonas panacis.
